UTP and CTP dephosphorylation II

Organism: Anacardium occidentale
Source: CashewCyc enzyme list, placed on PMN pathways by enzyme name (computationally predicted pathway/genome database)

Identifier: PWY-7177
Synonyms: pyrimidine nucleotides dephosphorylation
Pathway class: UTP and CTP Dephosphorylation
Evidence in the reference record: computational

Summary (from the reference record of this pathway):
The key enzyme of this pathway is apyrase (EC 3.6.1.5, apyrase). Apyrases are active against both di- and triphosphate nucleotides (NDPs and NTPs) and hydrolyze NTPs to nucleotide monophosphates (NMPs) in two distinct successive phosphate-releasing steps, with NDPs as intermediates. They are widely distributed in eukaryotic cells from yeast [PMID 10409709] to mammals [PMID 9556635], but similar enzymes have also been reported in bacteria [PMID 15576788]. They differ from ATPases, which specifically hydrolyze ATP, by hydrolyzing both ATP and ADP (although the relative rates of ATP and ADP hydrolysis differ depending on the species) [PMID 8611638]. Apyrases can be divided into ecto-apyrases, in which the catalytic domain is outside the cell [PMID 7721538], and endo-apyrases, with the catalytic site inside the cell [PMID 8611638]. Ecto-apyrases participate in neurotransmission, blood platelet aggregation, and pressure regulation. Endo-apyrases are involved in protein glycosylation and sugar level control and in regulation of membrane integrity. Apyrases are well studied in lower [PMID 8703025, 10409709, 12686557] and higher eukaryotes [PMID 9364474, 11985621, 15122917, 16752921], and less so in plants [PMID 8579614, 17434987]. They appear to be absent from bacteria and archaea. Apyrases are involved in many functions, and the pathway may be utilized in different capacities depending on specific cases. One case that has been studied involves protein and lipid glycosylation within the Golgi apparatus. NDP-sugars are synthesized in the cytosol and translocated into the Golgi lumen via specific membrane carriers. After transfer of sugar residues to proteins and lipids by galactosyltransferases, the resulting NDPs is likely hydrolyzed by the apyrases to NMPs. In this way, the NDPs, which are highly inhibitory to galactosyltransferases, do not accumulate in the lumen of the Golgi apparatus. The NMPs then exit the Golgi lumen by exchange with new cytosolic NDP-sugars via an anti-porter [PMID 9204706, 10409709].

Reaction steps:
1. ATP + UTP + L-glutamine + H2O => 2 H+ + ADP + phosphate + CTP + L-glutamate (EC 6.3.4.2; CTPSYN-RXN)
   enzyme: CTP synthetase, encoded by Anaoc.0007s0086, Anaoc.0642s0016, Anaoc.0011s1464, Anaoc.0006s1512, Anaoc.0018s0032
2. 2 H2O + CTP => 2 H+ + 2 phosphate + CMP (EC 3.6.1.5; RXN-12200)
   no enzyme is linked to this step in the database
3. 2 H2O + UTP => 2 H+ + 2 phosphate + UMP (EC 3.6.1.5; RXN-12199)
   no enzyme is linked to this step in the database

Genes (5): Anaoc.0007s0086, Anaoc.0642s0016, Anaoc.0011s1464, Anaoc.0006s1512, Anaoc.0018s0032
